Sesquiterpenoid and triterpenoid biosynthesis - Minwuia sp. contig_746
KEGG pathway minw00909
Organism: Minwuia sp. contig_746 (Prokaryotes > Bacteria > Alphaproteobacteria > Minwuia)
The steps and any description are KEGG's general ones. This genome's genes are matched to them by orthology.
Only part of this genome's gene assignments is listed here.
Class: Metabolism > Metabolism of terpenoids and polyketides

## Reactions
  Squalene <=> Diploptene (R07322, EC 5.4.99.17). Catalysed by squalene-hopene/tetraprenyl-beta-curcumene cyclase: shc (ACMVY4_06980).
  Squalene => Diplopterol. Squalene + H2O <=> Diplopterol (R07323, EC 4.2.1.129). Catalysed by squalene-hopene/tetraprenyl-beta-curcumene cyclase: shc.
